vitamin E biosynthesis (tocotrienols)

Organism: Zea mays Oh43
Source: MaizeGDB_E2P2_Oh43 E2P2 pathway table (computationally predicted pathway/genome database)

Steps:
1. geranylgeranyl diphosphate + homogentisate + H+ => diphosphate + 2-methyl-6-geranylgeranyl-1,4-benzoquinol + CO2 (EC 2.5.1.116; RXN-14929)
   enzyme: homogentisate geranylgeranyltransferase, encoded by Zm00039ab115740, Zm00039ab394580
2. 2-methyl-6-geranylgeranyl-1,4-benzoquinol => δ-tocotrienol (EC 5.5.1.24; RXN-14921)
   enzyme: tocopherol cyclase, encoded by Zm00039ab242250
3. S-adenosyl-L-methionine + δ-tocotrienol => S-adenosyl-L-homocysteine + β-tocotrienol + H+ (EC 2.1.1.95; RXN-14919)
   enzyme: tocopherol C-methyltransferase, encoded by Zm00039ab140530, Zm00039ab157540, Zm00039ab250430, Zm00039ab257180, Zm00039ab400090, Zm00039ab439480
4. S-adenosyl-L-methionine + 2-methyl-6-geranylgeranyl-1,4-benzoquinol => S-adenosyl-L-homocysteine + 2,3-dimethyl-6-geranylgeranyl-1,4-benzoquinol + H+ (EC 2.1.1.295; RXN-14917)
   enzyme: 2-methyl-6-phytyl-1,4-hydroquinone methyltransferase, encoded by Zm00039ab032550
   follows step 1
5. 2,3-dimethyl-6-geranylgeranyl-1,4-benzoquinol => γ-tocotrienol (EC 5.5.1.24; RXN-14922)
   no enzyme is linked to this step in the database
6. S-adenosyl-L-methionine + γ-tocotrienol => S-adenosyl-L-homocysteine + α-tocotrienol + H+ (EC 2.1.1.95; RXN-14918)
   no enzyme is linked to this step in the database

Genes (10): Zm00039ab115740, Zm00039ab394580, Zm00039ab242250, Zm00039ab140530, Zm00039ab157540, Zm00039ab250430, Zm00039ab257180, Zm00039ab400090, Zm00039ab439480, Zm00039ab032550

Identifier: PWY-7436
Synonyms: tocotrienol biosynthesis
Pathway class: Quinol and Quinone Biosynthesis; Vitamin Biosynthesis
Linked pathways: geranylgeranyl diphosphate -> geranylgeranyl diphosphate biosynthesis; homogentisate -> L-phenylalanine biosynthesis III (cytosolic, plants) -> 4-hydroxyphenylpyruvate biosynthesis
Evidence in the reference record: experimental
References: PMID 8827691, 23733887, 12897790, 8464850, 21223386, 22763462, 18810749, 17110122, 526275

Summary (from the reference record of this pathway):
The term vitamin E (tocochromenols) is a collective term for the eight forms of tocotrienols and tocopherols, each existing as α, β, γ, and δ species. Structurally tocotrienols and tocopherols differ only in the degree of unsaturation of their side-chain. The tocotrienol chain comprises three trans-double bonds, whereas the tocopherol chain is fully saturated. In addition, the α, β, γ, and δ species of both compound groups vary in the methylation pattern of the chromanol ring [PMID 12897790]. The tocotrienols are mostly found in monocots and a few dicots [PMID 17110122] whereas tocopherols are wider spread in the plant kingdom and dominate in the dicots [PMID 8827691]. Tocotrienols are known as potent antioxidant and because of that have been appreciated for their nutritive value in human food and animal fodder [PMID 8464850]. Moreover, health-promoting assets of tocotrienols such as anticancer properties [PMID 22095072] made this compound group commercially interesting as nutraceuticals. The biosynthetic pathway of tocotrienols (this pathway) only differs in one step from the biosynthesis of tocopherols (see vitamin E biosynthesis (tocopherols)). The first committed step of the pathway catalyzed by the homogentisate geranylgeranyl transferase (HGGT) is characterized by the high acceptance of geranylgeranyl diphosphate over the similar phytyl diphosphate which leads the way into tocopherol biosynthesis [PMID 12897790, 21223386]. All other enzymes after this step, i.e. tocopherol cyclases [PMID 18810749, 23733887] and tocopherol methyltransferases [PMID 22763462] can work with either one of the precursors and produce either tocotrienols, tocopherols or a mixture of both. This could also be demonstrated by introducing barley HGGT to species which do not produce tocotrienols, e.g. Arabidopsis, corn and tobacco. As a result of the transformation the transgenic plants produced predominantly tocotrienols and enhanced the overall production of vitamin E in those species [PMID 12897790, 21223386, 18810749, 526275].
